MapMan bin: Protein homeostasis > ubiquitin-proteasome system > N-degron pathways > Pro/N-degron pathway > GID ubiquitination complex > component GID5
Species: Cardamine hirsuta
Database: MapMan bin assignment (PLAZA 5.0)
Identifier: 19.2.1.3.1.5
Parent bin: Protein homeostasis > ubiquitin-proteasome system > N-degron pathways > Pro/N-degron pathway > GID ubiquitination complex

Genes assigned to this bin (1):
- CARHR041420
